1-deoxy-D-xylulose 5-phosphate biosynthesis in Bacillus aerolatus

Class: Metabolic intermediate biosynthesis. Proteins placed by automatic annotation (unreviewed entries).

Sub-pathway: 1-deoxy-D-xylulose 5-phosphate from D-glyceraldehyde 3-phosphate and pyruvate
Step 1 of 1: 1-deoxy-D-xylulose-5-phosphate synthase (EC 2.2.1.7). Genes: dxs (F9802_01300, A0A6I1FV76)
  D-glyceraldehyde 3-phosphate + pyruvate + H(+) = 1-deoxy-D-xylulose 5-phosphate + CO2 [RHEA:12605]
